Pyruvate oxidation in Arcobacter nitrofigilis DSM 7299

Genome GCF_000092245.1 (Campylobacterota); 6 of 10 orthologous groups present.

- AceF, Pyruvate/2-oxoglutarate dehydrogenase complex, dihydrolipoamide acyltransferase (E2) component (COG0508; EC 2.3.1.12): ARNIT_RS13020 (WP_013136398.1, 573 aa), ARNIT_RS13025 (WP_013136399.1, 588 aa)
- PorA, Pyruvate:ferredoxin oxidoreductase or related 2-oxoacid:ferredoxin oxidoreductase, alpha subunit (COG0674; EC 1.2.7.1): ARNIT_RS01420 (WP_013134096.1, 409 aa), ARNIT_RS10655 (WP_013135939.1, 376 aa)
- PorB, Pyruvate:ferredoxin oxidoreductase or related 2-oxoacid:ferredoxin oxidoreductase, beta subunit (COG1013; EC 1.2.7.1): ARNIT_RS01415 (WP_013134095.1, 318 aa), ARNIT_RS10660 (WP_013135940.1, 277 aa)
- PorG, Pyruvate:ferredoxin oxidoreductase or related 2-oxoacid:ferredoxin oxidoreductase, gamma subunit (COG1014; EC 1.2.7.1): ARNIT_RS01430 (WP_013134098.1, 187 aa), ARNIT_RS10665 (WP_013135941.1, 185 aa)
- PorD, Pyruvate:ferredoxin oxidoreductase or related 2-oxoacid:ferredoxin oxidoreductase, delta subunit (COG1144; EC 1.2.7.1): ARNIT_RS01425 (WP_013134097.1, 137 aa)
- AceE, Pyruvate dehydrogenase complex, dehydrogenase (E1) component (COG2609; EC 1.2.4.1): ARNIT_RS13015 (WP_013136397.1, 894 aa)
Not found in this genome: AcoB (COG0022), AcoA (COG1071), PflD (COG1882), PDC1 (COG3961)
